MapMan bin: Cell wall organisation > lignin > monolignol biosynthesis > p-coumaroyl shikimate/quinate 3'-hydroxylase (C3'H)
Species: Brachypodium distachyon
Database: MapMan bin assignment (PLAZA 5.0)
Identifier: 21.6.1.2
Parent bin: Cell wall organisation > lignin > monolignol biosynthesis

Genes assigned to this bin (1):
- LOC100835531 (cytochrome P450 98A1)
